Solute transport > primary active transport > P-type ATPase superfamily > P2 family
Lolium perenne, MapMan bin assignment (PLAZA 5.0)

Identifier: 24.1.2.2
Parent bin: Solute transport > primary active transport > P-type ATPase superfamily
Child terms with annotated genes: Solute transport > primary active transport > P-type ATPase superfamily > P2 family > P2A-type calcium cation-transporting ATPase (ECA) (3); Solute transport > primary active transport > P-type ATPase superfamily > P2 family > P2B-type calcium cation-transporting ATPase (ACA) (12)

Solute transport > primary active transport > P-type ATPase superfamily > P2 family > P2A-type calcium cation-transporting ATPase (ECA) (3):
V3.Lp_chr1_0G1438, V3.Lp_chr4_0G19386, V3.Lp_chr4_0G6204

Solute transport > primary active transport > P-type ATPase superfamily > P2 family > P2B-type calcium cation-transporting ATPase (ACA) (12):
V3.Lp_chr5_0G15898, V3.Lp_scaffold_665G34, V3.Lp_chr4_0G9770, V3.Lp_chr2_0G6008, V3.Lp_chr2_0G20690, V3.Lp_chr7_0.1G3896, V3.Lp_chr3_0G23798, V3.Lp_chr4_0G24304, V3.Lp_chr5_0G8094, V3.Lp_chr1_0G16572, V3.Lp_chr7_0.1G9516, V3.Lp_chr6_0G3318
